ammonium transport

Organism: Tarenaya hassleriana
Source: SpiderflowerCyc enzyme list, placed on PMN pathways by enzyme name (computationally predicted pathway/genome database)

Reaction steps:
1. ammonium [out] => ammonium [in] (RXN-9615)
   enzyme: ammonium transporter, encoded by LOC104804571

Genes (1): LOC104804571

Identifier: PWY-5986
Pathway class: Nitrogen Compound Metabolism; Transport
Evidence in the reference record: experimental
References: PMID 17026539

Summary (from the reference record of this pathway):
Ammonium transport is necessary to transport ammonium from the soil into the root plasma. They play a role in making available ammonium for several metabolic processes, like the conversion of glycine to serine in the photorespiratory nitrogen cycle, deamination of pheylalanine, and degradation of amino acids. The protonated form of ammonium is the one that is available from the soil. It is common in the cytosol, mitochondria, vacoules and in the phloem and xylem of plants. Physiological studies have shown that there are two types of ammonium transporters, HAT and LAT i.e high and low affinity transporters in plants [PMID 1261225]. The expression of these transporters in shoots and roots indicate that they could be involved in intracellular transport within the plant in addition to transporting ammonium from the soil across the root plasma membrane [PMID 14701935]. These are transmembrane proteins belonging to ammonium transporter/methylamine permease/rhesus (AMT/MEP/Rh) protein family, present in all organisms [PMID 17026539].
